A KEGG organism pathway
Organism: Listeria ivanovii subsp. ivanovii PAM 55 (Prokaryotes > Bacteria > Bacilli > Listeria)
Projected from a reference pathway through KEGG orthologs, so not all of it need apply to this organism.

Genes:
* rpoB (LIV_0237): Putative RNA polymerase (beta subunit) [K03043; EC 2.7.7.6]
* rpoC (LIV_0238): Putative RNA polymerase (beta' subunit) [K03046; EC 2.7.7.6]
* rpoA (LIV_2517): Putative RNA polymerase (alpha subunit) [K03040; EC 2.7.7.6]
* LIV_1802: Hypothetical protein of unknown function [K03060; EC 2.7.7.6]
* LIV_2473: Putative RNA polymerase delta subunit [K03048]

Name of this pathway: RNA polymerase - Listeria ivanovii subsp. ivanovii PAM 55
KEGG pathway liv03020
Class: Genetic Information Processing > Transcription
